Organism: Brassica rapa
Source: PlantRegMap (part 4 of 5)

Genes with the motif in their promoter, continued:
LOC103869683 LOC103862540 LOC103836574 LOC103852323 LOC103832125 LOC103839501 LOC103836748 LOC103874218 LOC103840118 LOC103857529 LOC103841914 LOC103835087 LOC103837119 LOC103832344 LOC103842653 LOC103846836 LOC103835996 LOC103836518 LOC103831849 LOC103856978 LOC103863943 LOC103856421 LOC103866431 LOC103855245 LOC103835941
LOC103863267 LOC103249159 LOC103870075 LOC103857285 LOC103860683 LOC103844121 LOC103871446 LOC103842878 LOC103864247 LOC103847719 LOC103832669 LOC103847686 LOC103836100 TRNAH-GUG LOC103844917 LOC103869078 LOC103846292 LOC103829609 LOC103829687 LOC103853148 LOC103873490 LOC103856054 LOC103837590 LOC103830452 LOC103833696
LOC103859064 LOC103869899 LOC103842688 LOC103833566 LOC103837621 LOC103854672 LOC103841078 LOC103828846 LOC103846597 LOC103865111 LOC103829507 LOC103838480 LOC103839719 LOC103861628 LOC103842433 LOC103843226 LOC103834751 LOC103842090 LOC103844555 LOC103850506 LOC103868894 LOC103869940 LOC103830085 LOC103841817 LOC103874179
LOC103840554 LOC103859317 LOC103830930 LOC103849791 LOC103874412 LOC103838240 LOC103840276 LOC103832068 LOC103873098 LOC103840797 LOC103841650 LOC103866727 LOC103850677 LOC103833765 LOC103827894 LOC103869976 LOC103846739 LOC103865145 LOC103850308 LOC103844226 LOC103830759 LOC103830238 LOC103849000 LOC103838643 LOC103870044
LOC103839291 LOC103834030 LOC103861500 LOC103834965 LOC103832826 LOC103838556 LOC103869694 LOC103863115 LOC103849561 LOC103850517 LOC103838152 LOC103866969 LOC103863541 LOC103869039 LOC103871331 LOC103862485 LOC103851924 LOC103864300 LOC103841403 LOC103845296 LOC103835274 LOC103874050 LOC103869036 LOC103872532 LOC103835205
LOC103864879 LOC103841223 LOC103844380 LOC103837314 LOC103846350 LOC103842471 LOC103848053 LOC103871465 LOC103862584 LOC103837516 LOC103869980 LOC103836218 LOC103851734 LOC103847996 LOC103835645 LOC103866084 LOC103834050 LOC103852451 LOC103859284 LOC103837881 LOC103849501 LOC103846725 LOC103859285 LOC103870968 LOC103855778
LOC103869094 LOC103834139 LOC103854515 LOC103868947 LOC103866067 LOC103852415 LOC103831043 LOC103871857 LOC103845474 LOC103834283 LOC103845717 LOC103873670 LOC103863728 LOC103831098 LOC103853613 LOC103832948 LOC103875294 LOC103836302 LOC103846647 LOC103845076 LOC103859307 LOC103873963 LOC103843270 LOC103835972 LOC103836198
LOC103857803 LOC103838692 LOC103859505 LOC103838276 LOC103849981 LOC103849503 LOC103862118 LOC103844968 LOC103855881 LOC103864913 LOC103844624 LOC103839704 LOC103843315 LOC103870505 LOC103862863 LOC103854265 LOC103853205 LOC103841577 LOC103860929 LOC103839695 LOC103863938 LOC103851652 LOC103853564 LOC103834945 LOC103837532
LOC103860267 LOC103868127 LOC103830399 LOC103829849 LOC103848015 LOC103843876 LOC103853509 LOC103845143 LOC103831818 LOC103829055 LOC103843685 LOC103837874 LOC103829349 LOC103834018 LOC103842726 LOC103844340 LOC103833762 LOC103851860 LOC103866981 LOC103861063 LOC103846017 LOC103855713 LOC103836337 LOC103851735 LOC103855830
LOC103869150 LOC103874893 LOC103839745 LOC103875165 LOC103866406 LOC103851531 LOC103862722 LOC103858457 LOC103858434 LOC103854490 LOC103867812 LOC103866434 LOC103845779 LOC103833685 LOC103850226 LOC103869475 LOC103853987 LOC103873770 LOC103841780 LOC103852911 LOC103851024 LOC103830504 LOC103833464 LOC103841221 LOC103845038
TRNASTOP-UCA LOC103842039 LOC103839040 LOC103851718 LOC103847071 LOC103837969 LOC103847181 LOC103841626 LOC103838830 LOC103844675 LOC103833548 LOC103864163 LOC103832035 LOC103851574 LOC103843252 LOC103863622 LOC103851925 LOC103863204 LOC103833229 LOC103871575 LOC103841009 LOC103829540 LOC103856116 LOC103828068 LOC103856933
LOC103848812 LOC103863823 LOC103835158 LOC103849928 LOC103860953 LOC103833216 LOC103836980 LOC103831691 LOC103861731 LOC103844971 LOC103827781 LOC103872043 LOC103850091 LOC103858823 LOC103864420 LOC103827715 LOC103856908 LOC103860100 LOC103859147 LOC103858416 LOC103850795 LOC103859227 LOC103835277 LOC103837134 LOC103835046
LOC103838341 LOC103832874 LOC103872586 LOC103852087 LOC103831722 LOC103872633 LOC103838084 LOC103832103 LOC103865455 LOC103864498 LOC103863913 LOC103873053 LOC103874931 LOC103842189 LOC103875113 LOC103850728 LOC103840025 LOC103845035 LOC103875004 LOC103852710 LOC103857333 LOC103839064 LOC103839810 LOC103828692 LOC103847032
LOC103844817 LOC103864978 LOC103856135 LOC103869985 LOC103863639 LOC103870456 LOC103841015 LOC103843347 LOC103853743 LOC103861972 LOC103835112 LOC103845290 LOC103872787 LOC103863153 LOC103840560 LOC103840947 LOC103839151 LOC103843736 LOC103850105 LOC103838445 LOC103829909 LOC103838464 LOC103862792 LOC103827554 LOC103857949
LOC103831995 LOC103861560 LOC103862697 LOC103853734 LOC103869370 LOC103867483 LOC103846506 LOC103865982 LOC103861868 LOC103858648 LOC103828956 LOC103858525 LOC103862460 LOC103867531 LOC103832938 LOC103830560 LOC103851491 LOC103831204 LOC103838165 LOC103827649 LOC103871676 LOC103869342 LOC103868306 LOC103874610 TRNAQ-UUG
LOC103833157 LOC103847021 LOC103831852 LOC103856573 LOC103838778 LOC103835190 LOC103858947 LOC103863248 LOC103875438 LOC103847149 LOC103860920 LOC103831825 LOC103858300 LOC103843442 LOC103843120 LOC103857503 LOC103866238 LOC103873976 LOC103854196 LOC103833191 LOC103855207 LOC103875174 LOC103857617 LOC103828256 LOC103874498
LOC103859368 LOC103870091 TRNAW-CCA LOC103837323 LOC103830463 LOC103827952 LOC103855139 LOC103869410 LOC103850790 LOC103846813 LOC103829037 LOC103840596 LOC103856142 LOC103872249 LOC103833886 LOC103854019 LOC103871079 LOC103830401 LOC103858847 LOC103868615 LOC103863739 LOC103838479 LOC103874547 LOC103857676 LOC103846348
LOC103853570 LOC103832455 LOC103853784 LOC103828817 LOC103843333 LOC103860049 LOC103839112 LOC103840826 LOC103855833 LOC103863994 LOC103832492 LOC103854513 LOC103872128 LOC103864508 LOC103859700 LOC103830045 LOC103828522 LOC103853436 LOC103848881 LOC103832334 LOC103862207 LOC103860534 LOC103859810 LOC103841719 LOC103830523
LOC103832642 LOC103827732 LOC103837703 LOC103851954 LOC103830570 LOC103856318 LOC103869913 LOC103850218 LOC103869656 LOC103853717 LOC103863190 LOC103837627 LOC103843579 LOC103870693 LOC103839885 LOC103873549 LOC103834765 LOC103872875 LOC103838930 LOC103854066 LOC103874386 LOC103861626 LOC103866433 LOC103843710 LOC103859609
LOC103851545 LOC103867903 LOC103843061 LOC103827964 LOC103849528 LOC103853728 LOC103842195 LOC103861996 LOC103862851 LOC103848021 LOC103849643 LOC103848855 LOC103853715 LOC103864805 LOC103867079 LOC103832552 LOC103857981 LOC103845590 LOC103863996 LOC103845988 LOC103860255 LOC103848061 LOC103835411 LOC103833590 LOC103839890
LOC103864566 LOC103862183 LOC103847401 LOC103840164 LOC103845978 LOC103840495 LOC103844499 LOC103852413 LOC103874358 LOC103849172 LOC103858305 LOC103848459 LOC103831085 LOC103872977 LOC103854797 LOC103867760 LOC103832472 LOC103830023 LOC103847942 LOC103840026 LOC103858244 LOC103875010 LOC103857654 LOC103844433 LOC103866828
LOC103859917 LOC103833213 LOC103852581 LOC103869839 LOC103835048 LOC103838449 LOC103858198 LOC103839356 LOC103870425 LOC103871728 LOC103856917 LOC103831979 LOC103843323 LOC103841237 LOC103872120 LOC103868910 LOC103851999 LOC103872950 LOC103868311 LOC103847411 LOC103859050 LOC103873380 LOC103843169 LOC103851542 LOC103874599
LOC103838118 LOC103856468 LOC103836965 LOC103840489 LOC103839741 LOC103851348 LOC103842560 LOC103851336 LOC103836158 LOC103868653 LOC103855851 LOC103838073 LOC103867025 LOC103849578 LOC103869130 LOC103836906 LOC103848620 LOC103851065 LOC103867027 LOC103839777 LOC103854058 LOC103837384 LOC103857598 LOC103873706 LOC103853088
LOC103871679 LOC103855436 LOC103856478 LOC103854469 LOC103860607 LOC103860062 LOC103836365 LOC103830975 LOC103828939 LOC103864988 LOC103868233 LOC103848485 LOC103845899 LOC103828781 LOC103857983 LOC103861883 LOC103831044 LOC103841445 LOC103858270 LOC103834563 LOC103843946 LOC103835014 LOC103863118 LOC103836074 LOC103865077
LOC103842721 LOC103864785 LOC103847497 LOC103848482 LOC103843451 LOC103839547 LOC103857140 LOC103865738 LOC103834100 LOC103860428 LOC103855910 LOC103848085 LOC103870218 LOC103844622 LOC103871738 LOC103845722 LOC103835489 LOC103836375 LOC103864540 LOC103851293 LOC103863302 LOC103827575 LOC103853501 LOC103858410 LOC103829854
LOC103836238 LOC103836469 LOC103868604 LOC103863989 LOC103843717 LOC103827765 LOC103857663 LOC103834210 LOC103843472 LOC103875118 LOC103860529 LOC103835115 LOC103830462 LOC103862494 LOC103828972 LOC103856637 LOC103851407 LOC103865055 LOC103859101 LOC103831802 LOC103841130 LOC103833335 LOC103858314 LOC103866716 LOC103848957
LOC103851102 LOC103862674 LOC103861743 LOC103838342 LOC103835943 LOC103833995 LOC103858877 LOC103836957 LOC103864399 LOC103829078 LOC103868161 LOC103875083 LOC103860905 LOC103831780 LOC103864235 LOC103827623 LOC103830303 LOC103855745 LOC103857809 LOC103830127 LOC103841056 LOC103855923 LOC103855298 LOC103855026 LOC103830042
LOC103864063 LOC103874065 LOC103864866 LOC103857499 LOC103871985 LOC103868028 LOC103837886 LOC103858226 LOC103845573 LOC103833980 LOC103842217 LOC103835870 LOC103862348 LOC103865506 LOC103865075 LOC103861432 LOC103833550 LOC103870573 LOC103849166 LOC103849551 TRNAR-UCG LOC103851593 LOC103856553 LOC103862802 LOC103838065
LOC103871118 LOC103863084 LOC103843399 LOC103859118 LOC103868317 LOC103850548 LOC103830827 LOC103828452 LOC103856689 LOC103856779 LOC103840362 LOC103849708 LOC103843430 LOC103840430 LOC103863072 LOC103871143 LOC103832422 LOC103871552 LOC103854307 LOC103854973 LOC103842584 LOC103846757 LOC103851885 LOC103828538 LOC103841278
LOC103829415 LOC103832055 LOC103840462 LOC103841629 LOC103832430 LOC103872729 LOC103851581 LOC103869678 LOC103834499 LOC103860772 LOC103865308 LOC103841726 LOC103839334 LOC103839042 LOC103846989 LOC103872122 LOC103864588 LOC103846272 LOC103839247 LOC103851116 LOC103846973 LOC103873596 LOC103873977 LOC103839013 LOC103865884
LOC103874266 LOC103874698 LOC103850767 LOC103869751 LOC103859728 LOC103861836 LOC103859361 LOC103843597 LOC103851221 LOC103860736 LOC103857400 LOC103873051 LOC103864022 LOC103837091 LOC103854395 LOC103859434 LOC103857896 LOC103838598 LOC103830684 LOC103843737 LOC103832631 LOC103838143 LOC103859473 LOC103853072 LOC103866159
LOC103838325 LOC103828528 LOC103865678 LOC103829095 LOC103869765 LOC103851406 LOC103852035 LOC103854702 LOC103870193 LOC103871608 LOC103839338 LOC103854681 LOC103842265 LOC103847239 LOC103834415 LOC103858184 LOC103870949 LOC103871998 LOC103840234 LOC103863533 LOC103835668 LOC103842885 LOC103841084 LOC103839531 LOC103871147
LOC103855135 LOC103867377 LOC103831824 LOC103858501 LOC103873268 LOC103845212 LOC103856291 LOC103855442 LOC103833748 LOC103830549 LOC103855272 LOC103841356 LOC103846442 LOC103859451 LOC103870626 LOC103873466 LOC103842746 LOC103829266 LOC103842472 LOC103873591 LOC103856845 LOC103871786 LOC103855933 LOC103861667 LOC103871435
LOC103839604 LOC103839608 LOC103845831 LOC103850230 LOC103867458 LOC103829794 LOC103866307 LOC103834066 LOC103840043 LOC103838429 LOC103871190 LOC103833737 LOC103834294 LOC103846276 LOC103853523 LOC103869697 LOC103856118 LOC103869132 LOC103861629 LOC103845321 LOC103836050 LOC103853660 LOC103849192 LOC103874971 LOC103858669
LOC103870099 LOC103857438 LOC103858694 LOC103838952 LOC103865795 LOC103838141 LOC103865569 LOC103853258 LOC103864295 LOC103829077 LOC103841037 LOC103836855 LOC103853014 LOC103838055 LOC103849779 LOC103864349 LOC103828963 LOC103837469 LOC103843687 LOC103864895 LOC103854015 LOC103853846 LOC103873862 LOC103857273 LOC103837182
LOC103839751 LOC103833307 LOC103866722 LOC103853681 LOC103828347 LOC103843544 LOC103834982 LOC103831697 LOC103840773 LOC103848235 LOC103847837 LOC103828012 LOC103841944 LOC103859270 LOC103828371 LOC103840783 LOC103856237 LOC103841642 LOC103842140 LOC103842315 LOC103852010 LOC103847836 LOC103852964 LOC103853753 LOC103871495
LOC103853511 LOC103865104 LOC103838005 LOC103843121 LOC103840630 LOC103853620 LOC103859647 LOC103865560 LOC103851118 LOC103840595 LOC103871669 LOC103841891 LOC103851671 LOC103860086 LOC103850080 LOC103829106 LOC103839190 LOC103852748 LOC103857649 LOC103835393 LOC103843595 LOC103871290 LOC103858899 LOC103832872 LOC103841968
LOC103847503 LOC103835359 LOC103866697 LOC103861712 LOC103839450 LOC103866305 LOC103833045 LOC103834586 LOC103843969 LOC103875158 LOC103828635 LOC103843899 LOC103830931 LOC103861455 LOC103828195 LOC103857287 LOC103843177 LOC103864241 LOC103867274 LOC103840685 LOC103857992 LOC103857418 LOC103845242 LOC103852148 LOC103849144
LOC103866611 LOC103870199 LOC103870388 LOC103839152 LOC103858833 LOC103860503 LOC103860082 LOC103837701 LOC103846904 LOC103853378 LOC103834117 LOC103861486 LOC103865379 LOC103844113 LOC103862031 LOC103833143 LOC103835520 LOC103829560 LOC103837258 LOC103853802 LOC103850825 LOC103841466 LOC103842214 LOC103841618 LOC103837096
LOC103853146 LOC103249149 LOC103853900 LOC103836263 LOC103845350 LOC103861671 LOC103853402 LOC103845471 LOC103827910 LOC103834189 LOC103865375 LOC103842012 LOC103869207 LOC103869934 LOC103866935 LOC103856353 LOC103841229 LOC103856682 LOC103838408 LOC103871343 LOC103860095 LOC103828845 LOC103853343 LOC103859358 LOC103872683
LOC103851763 LOC103846766 LOC103868973 LOC103828240 LOC103847569 LOC103859330 LOC103869772 LOC103859925 LOC103864668 LOC103857115 LOC103837041 LOC103832858 LOC103856094 LOC103851594 LOC103854970 LOC103866291 LOC103862126 LOC103837796 LOC103851691 LOC103861212 LOC103870594 LOC103833924 LOC103828541 LOC103861850 LOC103859947
LOC103835919 LOC103852606 LOC103842897 LOC103849347 LOC103835723 LOC103850169 LOC103836241 LOC103838242 LOC103839395 LOC103869903 LOC103849750 LOC103832249 LOC103840822 LOC103855253 LOC103834375 LOC103873151 LOC103852232 LOC103842756 LOC103846251 LOC103843289 LOC103863549 LOC103843115 LOC103839120 LOC103831277 LOC103836490
LOC103852073 LOC103871259 LOC103871561 LOC103859435 LOC103848439 LOC103871340 LOC103868562 LOC103863175 LOC103870878 LOC103854965 LOC103827979 LOC103862436 LOC103840676 LOC103829107 LOC103842846 LOC103841973 LOC103832853 LOC103835591 LOC103858237 LOC103863467 LOC103845421 LOC103869938 LOC103868205 LOC103830431 LOC103851353
LOC103865126 LOC103869857 LOC103863965 LOC103838730 LOC103870533 LOC103869988 LOC103846968 LOC103872600 LOC103837660 LOC103868976 LOC103841201 LOC103850377 LOC103828177 LOC103843781 LOC103868639 LOC103857052 LOC103864619 LOC103854300 LOC103858867 LOC103875282 LOC103850208 LOC103852869 LOC103833979 LOC103860468 LOC103857838
LOC103847482 LOC103831030 LOC103830798 LOC103830057 LOC103833484 LOC103840036 LOC103863435 LOC103851956 LOC103827996 LOC103842365 LOC103849777 LOC103860835 LOC103830084 LOC103875298 LOC103829003 LOC103833934 LOC103841599 LOC103837389 LOC103868641 LOC103843201 LOC103859576 LOC103838620 LOC103862728 LOC103863292 LOC103871831
LOC103864364 LOC103837815 LOC103868380 LOC103858498 LOC103831993 LOC103843742 LOC103843208 LOC103854640 LOC103841027 LOC103833996 LOC103851523 LOC103837993 LOC103851769 LOC103831787 LOC103850347 LOC103835532 LOC103830378 LOC103832823 LOC103843216 LOC103830647 LOC103860028 LOC103836427 LOC103866823 LOC103863023 LOC103846383
LOC103835272 LOC103835598 LOC103833193 LOC103871531 LOC103854139 LOC103858476 LOC103865016 LOC103833578 LOC103836331 LOC103833284 LOC103843230 LOC103829429 LOC103856352 LOC103849569 LOC103874811 LOC103865866 LOC103834134 LOC103874983 LOC103848044 LOC103840226 LOC103834491 LOC103873647 LOC103859252 LOC103837378 LOC103843782
TRNAS-AGA LOC103851124 LOC103828625 LOC103853630 LOC103864215 LOC103840923 LOC103831855 LOC103850485 LOC103865515 LOC103855469 LOC103873095 LOC103863535 LOC103845125 LOC103867452 LOC103857528 TRNAS-UGA LOC103850537 LOC103865027 LOC103862811 LOC103838502 LOC103850387 LOC103859253 LOC103843136 LOC103834203 LOC103830702
LOC103856302 LOC103851636 LOC103850873 LOC103857480 LOC103847636 LOC103869172 LOC103836570 LOC103841565 LOC103834696 LOC103874685 LOC103860655 LOC103832543 LOC103869253 LOC103851719 LOC103832812 LOC103872338 LOC103867120 LOC103858447 LOC103857034 LOC103833136 LOC103829563 LOC103860123 LOC103835362 LOC103858263 LOC103870162
LOC103868118 LOC103851629 LOC103835711 LOC103869032 LOC103835706 LOC103850669 TRNAG-CCC LOC103827621 LOC103873927 LOC103837677 LOC103850367 LOC103830457 LOC103840174 LOC103864718 LOC103830257 LOC103854297 LOC103841777 LOC103834112 LOC103854281 LOC103851413 LOC103843060 LOC103858428 LOC103851708 LOC103840219 LOC103867250
LOC103848170 LOC103846791 LOC103868390 LOC103844707 LOC103839078 LOC103832679 LOC103850592 LOC103849301 LOC103867475 LOC103857464 LOC103830751 LOC103860445 LOC103872230 LOC103861026 LOC103839347 LOC103845687 LOC103860325 LOC103851117 LOC103852510 LOC103832752 LOC103834126 LOC103831250 LOC103861540 LOC103842362 LOC103870364
LOC103873957 LOC103858345 LOC103867587 LOC103835826 LOC103838063 LOC103867470 LOC103874397 LOC103874211 LOC103862320 LOC103831388 LOC103869368 LOC103856600 LOC103862621 LOC103840837 LOC103850369 LOC103874583 LOC103857969 LOC103862235 LOC103842323 LOC103858349 LOC103870295 LOC103868219 LOC103844842 LOC103872277 LOC103848004
LOC103869272 LOC103875368 LOC103852260 LOC103837141 LOC103845857 LOC103864689 LOC103855403 LOC103875153 LOC103875154 LOC103843277 LOC103838877 LOC103850867 LOC103873734 LOC103830775 LOC103856596 LOC103842107 LOC103834153 LOC103864176 LOC103844422 LOC103854243 LOC103857121 LOC103860011 LOC103856758 LOC103869997 LOC103839793
LOC103870330 LOC103864832 LOC103868253 LOC103867608 LOC103848612 LOC103831353 LOC103841039 LOC103853544 LOC103869113 LOC103872139 LOC103835505 LOC103861390 LOC103856217 LOC103865462 LOC103836867 LOC103864360 LOC103857057 LOC103864611 LOC103852369 LOC103864959 LOC103853152 LOC103844969 LOC103873223 LOC103873827 LOC103869160
LOC103867026 LOC103841861 LOC103845852 LOC103848938 LOC103860895 LOC103854476 LOC103828016 LOC103851895 LOC103836148 LOC103833893 LOC103836196 LOC103859783 LOC103847507 LOC103828979 LOC103845515 LOC103848456 LOC103855726 LOC103849859 LOC103866711 LOC103858905 LOC103829938 LOC103856751 LOC103831671 LOC103857321 LOC103838034
LOC103856805 LOC103848244 LOC103828651 LOC103864060 LOC103835828 LOC103853210 LOC103859570 LOC103867717 LOC103843156 LOC103845614 LOC103865285 LOC103852922 LOC103851797 LOC103841185 LOC103852224 LOC103864909 LOC103853228 LOC103830762 LOC103829473 LOC103861691 LOC103864151 LOC103874469 LOC103844590 LOC103857525 LOC103861521
LOC103871120 LOC103835530 LOC103849843 LOC103852585 LOC103844127 LOC103868104 LOC103856747 LOC103843983 LOC103833831 LOC103855147 LOC103847191 LOC103855920 LOC103854576 LOC103872364 LOC103827527 LOC103856309 LOC103851625 LOC103837888 LOC103849545 LOC103842124 LOC103835998 LOC103859655 LOC103841691 LOC103872452 LOC103848885
LOC103856846 LOC103870909 LOC103834757 LOC103875080 LOC103872993 LOC103827949 LOC103874014 LOC103828082 LOC103836202 LOC103868724 LOC103844895 LOC103832477 LOC103875027 LOC103828011 LOC103840666 LOC103844768 LOC103845816 LOC103833540 LOC103853110 LOC103865651 LOC103850674 LOC103863618 LOC103861252 LOC103870844 LOC103829438
LOC103846063 LOC103870355 LOC103861271 LOC103839139 LOC103851883 LOC103838862 LOC103847188 LOC103844333 LOC103829543 LOC103856678 LOC103852651 LOC103852020 LOC103874680 LOC103863896 LOC103830338 LOC103856525 LOC103874647 LOC103875068 LOC103833382 LOC103838644 LOC103862521 LOC103846034 LOC103858780 LOC103852833 LOC103855061
LOC103851898 LOC103859701 LOC103830376 LOC103832790 LOC103855877 LOC103863087 LOC103872243 LOC103873385 LOC103849006 LOC103866375 LOC103852165 LOC103874502 LOC103858256 LOC103865810 LOC103833817 LOC103845894 LOC103831914 LOC103861416 LOC103865910 LOC103846044 LOC103840230 LOC103867591 LOC103829705 LOC103864454 LOC103838189
LOC103852112 LOC103851986 LOC103840515 LOC103843149 LOC103852018 LOC103862925 LOC103849793 LOC103858005 LOC103864035 LOC103831311 LOC103831591 LOC103873247 LOC103865448 LOC103870082 LOC103853619 LOC103828518 LOC103843245 LOC103869240 LOC103841793 LOC103847694 LOC103845314 LOC103855689 LOC103871493 LOC103837688 LOC103871977
LOC103874026 LOC103859865 LOC103844497 LOC103840342 LOC103847329 LOC103842754 LOC103863973 LOC103846014 LOC103856769 LOC103833012 LOC103836276 LOC103831940 LOC103830596 LOC103867104 LOC103871184 LOC103839834 LOC103874324 LOC103859963 LOC103844781 LOC103854026 TRNAV-AAC LOC103857205 LOC103866921 LOC103852218 TRNAL-CAA
LOC103834864 LOC103850857 LOC103845374 LOC103850409 LOC103834801 LOC103828669 LOC103841491 LOC103860752 LOC103840144 LOC103840322 LOC103828476 LOC103851481 LOC103841627 LOC103842291 LOC103866053 LOC103862080 LOC103853390 LOC103831062 LOC103842293 LOC103851530 LOC103838522 LOC103865961 LOC103858210 LOC103830904 LOC103829046
LOC103842122 LOC103846295 LOC103855737 LOC103845885 LOC103851451 LOC103847742 LOC103842500 LOC103843825 MIR5716 LOC103854578 LOC103829271 LOC103849455 LOC103831254 LOC103874580 LOC103860420 LOC103858513 LOC103870206 LOC103852790 LOC103836578 LOC103833824 LOC103849475 LOC103854748 LOC103852468 LOC103869851 LOC103847137
LOC103864057 LOC103859897 LOC103842466 LOC103869083 LOC103836007 LOC103855900 LOC103845368 LOC103834805 LOC103836310 LOC103868036 LOC103840825 LOC103858831 LOC103871910 LOC103850855 LOC103844988 LOC103833071 LOC103865352 LOC103847363 LOC103842972 LOC103835890 LOC103848416 LOC103854651 LOC103868552 LOC103858696 LOC103852103
LOC103874689 LOC103859246 LOC103874013 LOC103870459 LOC103842936 LOC103832404 LOC103841981 LOC103865695 LOC103831073 MIR1140 LOC103871426 LOC103858234 LOC103868156 LOC103865211 LOC103842838 LOC103862618 LOC103831909 LOC103855565 LOC103827989 LOC103829848 LOC103827560 LOC103830068 LOC103858216 LOC103864252 LOC103866600
LOC103870230 LOC103834445 LOC103863307 LOC103874429 LOC103862812 LOC103852998 LOC103858218 LOC103850209 LOC103853288 LOC103844245 LOC103863914 LOC103837686 LOC103873978 LOC103854374 LOC103873059 LOC103837104 LOC103875255 LOC103861514 LOC103849564 LOC103863137 LOC103874790 LOC103861202 LOC103856296 LOC103875222 LOC103857459
LOC103839009 LOC103863194 LOC103830733 LOC103841387 LOC103851173 LOC103835161 LOC103836190 LOC103842402 LOC103869546 LOC103834798 LOC103868480 LOC103852492 LOC103839156 LOC103836249 LOC103840475 LOC103867481 LOC103847483 LOC103860733 LOC103855796 LOC103871833 LOC103859034 LOC103839887 LOC103871530 LOC103861794 LOC103862770
LOC103853174 LOC103869582 LOC103860065 LOC103842882 LOC103845352 LOC103874417 LOC103851468 LOC103833479 LOC103838359 LOC103833360 LOC103856762 LOC103869640 LOC103828360 LOC103861522 LOC103832373 LOC103853191 LOC103859981 LOC103864298 LOC103842001 LOC103841949 LOC103868146 LOC103869724 LOC103847222 LOC103863583 LOC103869029
LOC103873371 LOC103869350 LOC103851290 LOC103868907 LOC103859399 LOC103849216 LOC103872771 LOC103844815 LOC103835942 LOC103828006 LOC103845176 LOC103838374 LOC103871638 LOC103867263 LOC103860524 LOC103874081 LOC103829251 LOC103830713 LOC103859926 LOC103829193 LOC103873358 LOC103856163 LOC103833452 LOC103832181 LOC103845316
LOC103842840 LOC103863800 LOC103856301 LOC103869367 LOC103862195 LOC103859427 LOC103874572 LOC103857653 LOC103859986 LOC103838547 LOC103868685 LOC103868488 LOC103828364 LOC103859376 LOC103869447 LOC103864952 LOC103861656 LOC103869186 LOC103871041 LOC103855630 LOC103874999 LOC103865557 LOC103853093 LOC103827831 LOC103861929
LOC103834920 LOC103829991 LOC103871402 LOC103863003 LOC103867249 LOC103865633 LOC103860914 LOC103864355 LOC103862182 LOC103872830 LOC103856609 LOC103833168 LOC103862131 LOC103873463 LOC103869093 LOC103841407 LOC103874067 LOC103857325 LOC103870656 LOC103872813 LOC103860041 LOC103864955 LOC103855275 LOC103872085 LOC103871591
LOC103856547 LOC103843659 LOC103831082 LOC103831762 LOC103859015 LOC103860660 LOC103834208 LOC103862078 LOC103864259 LOC103836504 LOC103843805 LOC103832158 LOC103841167 LOC103870014 LOC103872478 LOC103849913 LOC103873987 LOC103872170 LOC103870480 LOC103862703 LOC103845160 LOC103861293 LOC103841693 LOC103858115 LOC103848171
TRNAD-GUC LOC103837727 LOC103844798 LOC103846351 LOC103865769 LOC103859922 LOC103860672 TRNAT-CGU LOC103853103 LOC103851049 LOC103869788 LOC103858720 LOC103860440 LOC103859033 LOC103831520 LOC103875458 LOC103828808 LOC103841402 LOC103865287 LOC103843255 LOC103833406 LOC103846762 LOC103830921 LOC103855931 LOC103864861
LOC103831812 LOC103869739 LOC103829769 LOC103862519 LOC103872440 LOC103859510 LOC103872320 LOC103854182 LOC103827546 LOC103859978 LOC103869974 LOC103866693 LOC103854879 LOC103852396 LOC103858251 LOC103865105 LOC103843954 LOC103863746 LOC103856645 LOC103834063 LOC103861973 LOC103839065 LOC103835734 LOC103862992 LOC103848189
LOC103834386 LOC103857340 LOC103834894 LOC103866874 TRNAI-UAU LOC103831521 LOC103838254 LOC103841461 LOC103858427 LOC103875310 LOC103850534 LOC103860352 LOC103865849 LOC103839135 LOC103828308 LOC103851042 LOC103868112 LOC103842147 LOC103855959 LOC103856942 LOC103857911 LOC103864451 LOC103858908 LOC103840490 LOC103851297

Regulon: LOC103841443 targets
